Organism: Crotalus adamanteus. Proteins placed by automatic annotation (unreviewed entries).

Sub-pathway: CDP-diacylglycerol from sn-glycerol 3-phosphate
Step 1 of 3: glycerol-3-phosphate 1-O-acyltransferase (EC 2.3.1.15). Genes: A0A0F7ZB02
  sn-glycerol 3-phosphate + an acyl-CoA = a 1-acyl-sn-glycero-3-phosphate + CoA [RHEA:15325]
  sn-glycerol 3-phosphate + hexadecanoyl-CoA = 1-hexadecanoyl-sn-glycero-3-phosphate + CoA [RHEA:35723]
  sn-glycerol 3-phosphate + (9Z)-octadecenoyl-CoA = 1-(9Z-octadecenoyl)-sn-glycero-3-phosphate + CoA [RHEA:37199]
  (9Z,12Z)-octadecadienoyl-CoA + sn-glycerol 3-phosphate = 1-(9Z,12Z)-octadecadienoyl-sn-glycero-3-phosphate + CoA [RHEA:37203]
  dodecanoyl-CoA + sn-glycerol 3-phosphate = 1-dodecanoyl-sn-glycerol 3-phosphate + CoA [RHEA:35727]
  sn-glycerol 3-phosphate + octadecanoyl-CoA = 1-octadecanoyl-sn-glycero-3-phosphate + CoA [RHEA:37195]
  1-acyl-sn-glycero-3-phospho-(1'-sn-glycerol) + an acyl-CoA = a 1,2-diacyl-sn-glycero-3-phospho-(1'-sn-glycerol) + CoA [RHEA:33203]
Step 3 of 3: phosphatidate cytidylyltransferase (EC 2.7.7.41). Genes: A0A0F7Z4R6
  a 1,2-diacyl-sn-glycero-3-phosphate + CTP + H(+) = a CDP-1,2-diacyl-sn-glycerol + diphosphate [RHEA:16229]
  1-octadecanoyl-2-(4Z,7Z,10Z,13Z,16Z,19Z-docosahexaenoyl)-sn-glycero-3-phosphate + CTP + H(+) = 1-octadecanoyl-2-(4Z,7Z,10Z,13Z,16Z,19Z-docosahexaenoyl)-sn-glycero-3-cytidine-5'-diphosphate + diphosphate [RHEA:45668]
  1,2-di-(9Z-octadecenoyl)-sn-glycero-3-phosphate + CTP + H(+) = 1,2-di-(9Z-octadecenoyl)-sn-glycero-3-cytidine-5'-diphosphate + diphosphate [RHEA:45676]
  1-hexadecanoyl-2-(5Z,8Z,11Z,14Z-eicosatetraenoyl)-sn-glycero-3-phosphate + CTP + H(+) = 1-hexadecanoyl-2-(5Z,8Z,11Z,14Z-eicosatetraenoyl)-sn-glycero-3-cytidine-5'-diphosphate + diphosphate [RHEA:45652]
  1,2-di-(5Z,8Z,11Z,14Z)-eicosatetraenoyl-sn-glycero-3-phosphate + CTP + H(+) = 1,2-di-(5Z,8Z,11Z,14Z-eicosatetraenoyl)-sn-glycero-3-cytidine-5'-diphosphate + diphosphate [RHEA:45656]
  1-octadecanoyl-2-(5Z,8Z,11Z,14Z-eicosatetraenoyl)-sn-glycero-3-phosphate + CTP + H(+) = 1-octadecanoyl-2-(5Z,8Z,11Z,14Z-eicosatetraenoyl)-sn-glycero-3-cytidine-5'-diphosphate + diphosphate [RHEA:45648]
  1-octadecanoyl-2-(9Z,12Z-octadecadienoyl)-sn-glycero-3-phosphate + CTP + H(+) = 1-octadecanoyl-2-(9Z,12Z-octadecadienoyl)-sn-glycero-3-cytidine-5'-diphosphate + diphosphate [RHEA:45660]
  1,2-di-(9Z,12Z-octadecadienoyl)-sn-glycero-3-phosphate + CTP + H(+) = 1,2-di-(9Z,12Z-octadecadienoyl)-sn-glycero-3-cytidine-5'-diphosphate + diphosphate [RHEA:45672]
  1-octadecanoyl-2-(9Z-octadecenoyl)-sn-glycero-3-phosphate + CTP + H(+) = 1-octadecanoyl-2-(9Z-octadecenoyl)-sn-glycero-3-cytidine-5'-diphosphate + diphosphate [RHEA:45664]
Step 3 of 3: phosphatidate cytidylyltransferase (EC 2.7.7.41). Genes: J3S480
  a 1,2-diacyl-sn-glycero-3-phosphate + CTP + H(+) = a CDP-1,2-diacyl-sn-glycerol + diphosphate [RHEA:16229]
  1,2-di-(9Z,12Z-octadecadienoyl)-sn-glycero-3-phosphate + CTP + H(+) = 1,2-di-(9Z,12Z-octadecadienoyl)-sn-glycero-3-cytidine-5'-diphosphate + diphosphate [RHEA:45672]
  1,2-di-(5Z,8Z,11Z,14Z)-eicosatetraenoyl-sn-glycero-3-phosphate + CTP + H(+) = 1,2-di-(5Z,8Z,11Z,14Z-eicosatetraenoyl)-sn-glycero-3-cytidine-5'-diphosphate + diphosphate [RHEA:45656]
  1-octadecanoyl-2-(5Z,8Z,11Z,14Z-eicosatetraenoyl)-sn-glycero-3-phosphate + CTP + H(+) = 1-octadecanoyl-2-(5Z,8Z,11Z,14Z-eicosatetraenoyl)-sn-glycero-3-cytidine-5'-diphosphate + diphosphate [RHEA:45648]
  1-octadecanoyl-2-(9Z-octadecenoyl)-sn-glycero-3-phosphate + CTP + H(+) = 1-octadecanoyl-2-(9Z-octadecenoyl)-sn-glycero-3-cytidine-5'-diphosphate + diphosphate [RHEA:45664]
  1-octadecanoyl-2-(4Z,7Z,10Z,13Z,16Z,19Z-docosahexaenoyl)-sn-glycero-3-phosphate + CTP + H(+) = 1-octadecanoyl-2-(4Z,7Z,10Z,13Z,16Z,19Z-docosahexaenoyl)-sn-glycero-3-cytidine-5'-diphosphate + diphosphate [RHEA:45668]
  1,2-di-(9Z-octadecenoyl)-sn-glycero-3-phosphate + CTP + H(+) = 1,2-di-(9Z-octadecenoyl)-sn-glycero-3-cytidine-5'-diphosphate + diphosphate [RHEA:45676]
  1-octadecanoyl-2-(9Z,12Z-octadecadienoyl)-sn-glycero-3-phosphate + CTP + H(+) = 1-octadecanoyl-2-(9Z,12Z-octadecadienoyl)-sn-glycero-3-cytidine-5'-diphosphate + diphosphate [RHEA:45660]
  1-hexadecanoyl-2-(5Z,8Z,11Z,14Z-eicosatetraenoyl)-sn-glycero-3-phosphate + CTP + H(+) = 1-hexadecanoyl-2-(5Z,8Z,11Z,14Z-eicosatetraenoyl)-sn-glycero-3-cytidine-5'-diphosphate + diphosphate [RHEA:45652]

Pathway: CDP-diacylglycerol biosynthesis (phospholipid metabolism) in Crotalus adamanteus.
